Pathway: Streptomycin biosynthesis - Micromonospora sagamiensis
KEGG pathway msag00521
Organism: Micromonospora sagamiensis (Prokaryotes > Bacteria > Actinomycetota > Micromonospora)
Derived from the reference map by orthology, which does not show that the pathway is active here.
Class: Metabolism > Biosynthesis of other secondary metabolites

[Reactions]
dTDP-glucose => dTDP-4-oxo-6-deoxy-D-glucose. dTDP-glucose <=> dTDP-4-oxo-6-deoxy-D-glucose + H2O (R06513, EC 4.2.1.46). Catalysed by dTDP-glucose 4,6-dehydratase: GCM10017556_25170, GCM10017556_49310.
dTDP-4-dehydro-beta-L-rhamnose => dTDP-L-rhamnose. dTDP-L-rhamnose + NADP+ <=> dTDP-4-dehydro-beta-L-rhamnose + NADPH + H+ (R02777, EC 1.1.1.133). Catalysed by dTDP-4-dehydrorhamnose reductase: GCM10017556_46610.
D-Glucose 1-phosphate <=> D-Glucose 6-phosphate (R08639, EC 5.4.2.2). Catalysed by phosphoglucomutase: GCM10017556_43850.
D-Glucose 6-phosphate <=> 1D-myo-Inositol 3-phosphate (R07324, EC 5.5.1.4). Catalysed by myo-inositol-1-phosphate synthase: GCM10017556_25820.
1D-myo-Inositol 3-phosphate => myo-Inositol. 1D-myo-Inositol 3-phosphate + H2O <=> myo-Inositol + Orthophosphate (R01187, EC 3.1.3.25). Catalysed by myo-inositol-1(or 4)-monophosphatase: GCM10017556_01970, suhB (GCM10017556_41400).
myo-Inositol => 2,4,6/3,5-Pentahydroxycyclohexanone. myo-Inositol + NAD+ <=> 2,4,6/3,5-Pentahydroxycyclohexanone + NADH + H+ (R01183, EC 1.1.1.18). Catalysed by myo-inositol 2-dehydrogenase / D-chiro-inositol 1-dehydrogenase: GCM10017556_48640.
D-Glucose => D-Glucose 6-phosphate. ATP + D-Glucose <=> ADP + D-Glucose 6-phosphate (R00299, EC 2.7.1.2). Catalysed by glucokinase: GCM10017556_07670, GCM10017556_20380.
